Glycerophospholipid metabolism in Brucella pinnipedialis (strain NCTC 12890 / BCCN 94-73 / B2/94)
Subsystem of Path2Models BMID000000140213, a genome-scale metabolic model of Brucella pinnipedialis (strain NCTC 12890 / BCCN 94-73 / B2/94). It holds 24 reactions and 29 genes.
The model assigns no subsystems; reactions are grouped by the KEGG pathway of their KEGG reaction, so a group may be only a fragment of its pathway. Arrows are two-way because the pipeline did not curate directions.

1. CDP-diacylglycerol:L-serine 3-phosphatidyltransferase, EC 2.7.8.8
   H(+) + CMP + 3-sn-phosphatidyl-L-serine <-> a CDP-diacylglycerol + L-serine  (intracellular)
   Genes: BPI_I474 or MetaCyc_GJF0_473_MONOMER
   KEGG R01800

2. CDP-diacylglycerol:choline O-phosphatidyltransferase, EC 2.7.8.24
   H(+) + a 1,2-diacyl-sn-glycero-3-phosphocholine + CMP <-> a CDP-diacylglycerol + choline  (intracellular)
   Genes: BPI_II624 or MetaCyc_GJF0_2864_MONOMER
   KEGG R05794

3. CTP:phosphatidate cytidyltransferase, EC 2.7.7.41
   H(+) + diphosphate(3-) + a CDP-diacylglycerol <-> H(+) + a 1,2-diacylglycerol-3-phosphate + CTP(3-)  (intracellular)
   Genes: BPI_I1203 or MetaCyc_GJF0_1201_MONOMER
   KEGG R01799

4. acyl-CoA:1-acyl-sn-glycerol-3-phosphate 2-O-acyltransferase, EC 2.3.1.51
   a 1,2-diacylglycerol-3-phosphate + CoA <-> 1-acyl-sn-glycerol 3-phosphate + acyl-CoA  (intracellular)
   Genes: BPI_I2055 or BPI_I2209 or MetaCyc_GJF0_2053_MONOMER
   KEGG R02241

5. acyl-CoA:sn-glycerol-3-phosphate 1-O-acyltransferase, EC 2.3.1.15
   CoA + 1-acyl-sn-glycerol 3-phosphate <-> acyl-CoA + sn-glycerol 3-phosphate(2-)  (intracellular)
   Genes: BPI_I812 or BPI_II655 or MetaCyc_GJF0_2895_MONOMER or MetaCyc_GJF0_809_MONOMER
   KEGG R00851

6. sn-Glycerol-3-phosphate:NAD+ 2-oxidoreductase, EC 1.1.1.261, 1.1.1.8, 1.1.1.94
   H(+) + NADH(2-) + glycerone phosphate <-> sn-glycerol 3-phosphate(2-) + NAD(+)  (intracellular)
   Genes: BPI_I1948
   KEGG R00842

7. sn-Glycerol-3-phosphate:NADP+ 2-oxidoreductase, EC 1.1.1.261, 1.1.1.94
   H(+) + NADPH + glycerone phosphate <-> NADP(+) + sn-glycerol 3-phosphate(2-)  (intracellular)
   Genes: BPI_I1948 or MetaCyc_GJF0_1946_MONOMER
   KEGG R00844

8. sn-Glycerol-3-phosphate:(acceptor) 2-oxidoreductase, EC 1.1.5.3, 1.1.99.5
   H(+) + sn-glycerol 3-phosphate(2-) + FAD <-> H(+) + FADH2 + glycerone phosphate  (intracellular)
   Genes: BPI_I202 or BPI_II921
   KEGG R00848

9. CDP-diacylglycerol:sn-glycerol-3-phosphate 3-phosphatidyltransferase, EC 2.7.8.5
   H(+) + CMP + 3-(3-sn-phosphatidyl)-sn-glycerol 1-phosphate <-> a CDP-diacylglycerol + sn-glycerol 3-phosphate(2-)  (intracellular)
   Genes: BPI_I731 or MetaCyc_GJF0_728_MONOMER
   KEGG R01801

10. CDP-diacylglycerol:phosphatidylglycerol 3-phosphatidyltransferase, EC 2.7.8.-, 2.7.8.5
   H(+) + CMP + a cardiolipin <-> a CDP-diacylglycerol + sn-glycerol 3-phosphate(2-)  (intracellular)
   Genes: BPI_II1117 or MetaCyc_GJF0_3357_MONOMER
   KEGG R02030

11. R07390, EC 2.7.8.-
   alditol + a cardiolipin <-> 2 sn-glycerol 3-phosphate(2-)  (intracellular)
   Genes: BPI_II1117 or MetaCyc_GJF0_3357_MONOMER
   KEGG R07390

12. Phosphatidylglycerophosphate phosphohydrolase, EC 3.1.3.27
   H2O + 3-(3-sn-phosphatidyl)-sn-glycerol 1-phosphate <-> sn-glycerol 3-phosphate(2-) + phosphate  (intracellular)
   KEGG R02029

13. ATP:1,2-diacylglycerol 3-phosphotransferase, EC 2.7.1.107
   H(+) + a 1,2-diacylglycerol-3-phosphate + ADP <-> ATP + 1,2-diacyl-sn-glycerol  (intracellular)
   Genes: BPI_I1054 or MetaCyc_GJF0_1052_MONOMER
   KEGG R02240

14. 1,2-diacyl-sn-glycerol 3-phosphate phosphohydrolase, EC 3.1.3.4, 3.1.3.81
   1,2-diacyl-sn-glycerol + phosphate <-> a 1,2-diacylglycerol-3-phosphate + H2O  (intracellular)
   Genes: BPI_I1054
   KEGG R02239

15. CTP:1,2-diacyl-sn-glycerol 3-phosphotransferase, EC 2.7.1.174
   H(+) + a 1,2-diacylglycerol-3-phosphate + CDP <-> 1,2-diacyl-sn-glycerol + CTP(3-)  (intracellular)
   Genes: BPI_I1054
   KEGG R09944

16. L-1-phosphatidylethanolamine:L-serine phosphatidyltransferase, EC 2.7.8.29
   ethanolamine + 3-sn-phosphatidyl-L-serine <-> sn-glycero-3-phosphoethanolamine zwitterion + L-serine  (intracellular)
   Genes: BPI_I473
   KEGG R07376

17. 1-Acyl-sn-glycero-3-phosphoethanolamine aldehydohydrolase, EC 3.1.1.5
   H2O + 1-acyl-sn-glycero-3-phosphoethanolamine <-> H(+) + sn-glycero-3-phosphoethanolamine zwitterion + fatty acid anion  (intracellular)
   Genes: BPI_II48
   KEGG R03416

18. L-2-Lysophosphatidylethanolamine aldehydohydrolase, EC 3.1.1.5
   H2O + 2-acyl-sn-glycero-3-phosphoethanolamine <-> sn-glycero-3-phosphoethanolamine zwitterion + fatty acid anion  (intracellular)
   Genes: BPI_II48
   KEGG R03417

19. R02744, EC 3.1.1.5
   H2O + 2-acylglycerophosphocholine <-> H(+) + L-alpha-glycerophosphocholine + fatty acid anion  (intracellular)
   Genes: BPI_II48 or MetaCyc_GJF0_2288_MONOMER
   KEGG R02744, R02747

20. 1-Acyl-sn-glycero-3-phosphocholine acylhydrolase, EC 3.1.1.4, 3.1.1.5
   H2O + 1-acylglycerophosphocholine <-> L-alpha-glycerophosphocholine + fatty acid anion  (intracellular)
   Genes: BPI_II48
   KEGG R02746, R07291

21. Phsophatidyl-L-serine carboxy-lyase, EC 4.1.1.65
   H(+) + 3-sn-phosphatidyl-L-serine <-> CO(2) + sn-glycero-3-phosphoethanolamine zwitterion  (intracellular)
   Genes: BPI_I473 or MetaCyc_GJF0_472_MONOMER
   KEGG R02055

22. S-Adenosyl-L-methionine:phosphatidylethanolamine N-methyltransferase, EC 2.1.1.17
   H(+) + S-adenosyl-L-homocysteine + phosphatidyl-N-methylethanolamine <-> S-adenosyl-L-methionine + sn-glycero-3-phosphoethanolamine zwitterion  (intracellular)
   Genes: BPI_I2185 or MetaCyc_GJF0_2183_MONOMER
   KEGG R02056

23. S-Adenosyl-L-methionine:phosphatidyl-N-dimethylethanolamine N-methyltransferase, EC 2.1.1.16, 2.1.1.71
   H(+) + a 1,2-diacyl-sn-glycero-3-phosphocholine + S-adenosyl-L-homocysteine <-> S-adenosyl-L-methionine + phosphatidyl-N,N-dimethylethanolamine  (intracellular)
   Genes: BPI_I2185 or MetaCyc_GJF0_2183_MONOMER
   KEGG R01320

24. S-Adenosyl-L-methionine:phosphatidyl-N-methylethanolamine N-methyltransferase, EC 2.1.1.16, 2.1.1.71
   H(+) + S-adenosyl-L-homocysteine + phosphatidyl-N,N-dimethylethanolamine <-> S-adenosyl-L-methionine + phosphatidyl-N-methylethanolamine  (intracellular)
   Genes: BPI_I2185 or MetaCyc_GJF0_2183_MONOMER
   KEGG R03424